adenosine nucleotides degradation III

Organism: Yersinia pestis CO92
Source: YPES214092Cyc 21.5 (computationally predicted pathway/genome database)

Reactions in order:
1. AMP + H2O => D-ribofuranose 5-phosphate + adenine (EC 3.2.2.4; AMP-NUCLEOSID-RXN)
   enzyme: AMP nucleosidase, encoded by amn (YPO2288)

Genes (1): YPO_RS12445

Identifier: PWY-6617
Synonyms: adenosine ribonucleotide/ribonucleoside metabolism
Pathway class: Adenosine Nucleotides Degradation
Evidence: computational
